A KEGG organism pathway
Organism: Nonlabens ulvanivorans (Prokaryotes > Bacteria > Bacteroidota > Nonlabens)
Genes are placed on KEGG's reference pathway by orthology. The organism may not use every step.
Only part of this genome's gene assignments is listed here.

## Reaction sequence 1
1. D-Glucose 1-phosphate => dTDP-glucose. dTTP + D-Glucose 1-phosphate <=> Diphosphate + dTDP-glucose (R02328, EC 2.7.7.24). Catalysed by glucose-1-phosphate thymidylyltransferase: R1T42_11370, rfbA (R1T42_12005).
2. dTDP-glucose => dTDP-4-oxo-6-deoxy-D-glucose. dTDP-glucose <=> dTDP-4-oxo-6-deoxy-D-glucose + H2O (R06513, EC 4.2.1.46). Catalysed by dTDP-glucose 4,6-dehydratase: rfbB (R1T42_12000), R1T42_12080.
3. dTDP-4-oxo-6-deoxy-D-glucose <=> dTDP-4-dehydro-beta-L-rhamnose (R06514, EC 5.1.3.13). Catalysed by dTDP-4-dehydrorhamnose 3,5-epimerase: rfbC (R1T42_12010).
4. dTDP-4-dehydro-beta-L-rhamnose => dTDP-L-rhamnose. dTDP-L-rhamnose + NADP+ <=> dTDP-4-dehydro-beta-L-rhamnose + NADPH + H+ (R02777, EC 1.1.1.133). Catalysed by dTDP-4-dehydrorhamnose reductase: rfbD (R1T42_12015).

## Further reactions
  D-Glucose 1-phosphate <=> D-Glucose 6-phosphate (R08639, EC 5.4.2.2). Catalysed by phosphoglucomutase: R1T42_03265.

This pathway is Streptomycin biosynthesis - Nonlabens ulvanivorans.
KEGG pathway nul00521
Class: Metabolism > Biosynthesis of other secondary metabolites

Streptomycin is an aminocyclitol-aminoglycoside antibiotic produced by Streptomyces griseus. Streptomycin consists of aminocyclitol (streptidine), 6-deoxyhexose (streptose), and N-methyl-L-glucosamine moieties, which are formed by independent biosynthetic pathways. All of the moieties are derived from D-glucose. The streptidine moiety is synthesized via myo-inositol, which is then oxidized at C-1 and transaminated to give scyllo-inosamine. After phosphorylation, the compound is transamidinated by arginine. The same procedure is repeated at the C-3 position. The streptose moiety is made from D-glucose via a dTDP-glucose pathway. The exact biosynthetic route for the N-methyl-L-glucosamine moiety is unknown, though the biosynthetic gene cluster have been proposed.

## Modules complete in this genome
  dTDP-L-Rha biosynthesis, Glc-1P => dTDP-L-Rha (M00793)
